Organism: Arabidopsis thaliana
Source: MapMan bin assignment (PLAZA 5.0)

MRNA polyadenylation (33):
- PAPS2 (poly(A) polymerase 2)
- CLPS5 (CLP1-similar protein 5)
- ESP1 (hydroxyproline-rich glycoprotein family protein)
- CFIM-25 (homolog of CFIM-25)
- nPAP (nuclear poly(a) polymerase)
- AT4G17410 (DWNN domain, a CCHC-type zinc finger)
- CPSF30 (cleavage and polyadenylation specificity factor 30)
- CPSF160 (cleavage and polyadenylation specificity factor 160)
- AT1G73820 (Ssu72-like family protein)
- AT1G27595 (symplekin)
- CPSF73-II (cleavage and polyadenylation specificity factor 73 kDa subunit-II)
- FY (Transducin/WD40 repeat-like superfamily protein)
- PAPS3 (poly(A) polymerase 3)
- PAPS1 (poly(A) polymerase 1)
- AT1G13190 (RNA-binding (RRM/RBD/RNP motifs) family protein)
- CPSF100 (cleavage and polyadenylation specificity factor 100)
- CLPS3 (CLP-similar protein 3)
- FIP1[V] (FIP1[V]-like protein)
- PABN1 (polyadenylate-binding protein 1)
- AT5G10350 (RNA-binding (RRM/RBD/RNP motifs) family protein)
- AT4G25550 (Cleavage/polyadenylation specificity factor, 25kDa subunit)
- AT5G60940 (Transducin/WD40 repeat-like superfamily protein)
- AT5G65260 (RNA-binding (RRM/RBD/RNP motifs) family protein)
- AT2G36480 (pre-mRNA cleavage complex 2 Pcf11-like protein)
- CSTF64 (cleavage stimulating factor 64)
- ESP4 (HEAT repeat-containing protein)
- AT5G55670 (RNA-binding (RRM/RBD/RNP motifs) family protein)
- CPSF73-I (cleavage and polyadenylation specificity factor 73-I)
- AT5G47430 (DWNN domain, a CCHC-type zinc finger)
- PCFS4 (PCF11P-similar protein 4)
- AT5G43620 (Pre-mRNA cleavage complex II)
- AT1G66500 (Pre-mRNA cleavage complex II)
- CSTF77 (Tetratricopeptide repeat (TPR)-like superfamily protein)

SnRNA maturation (5):
- AT3G07530 (integrator complex subunit)
- CPSF73-I (cleavage and polyadenylation specificity factor 73-I)
- EMB1895 (ARM repeat superfamily protein)
- emb2739 (embryo defective 2739)
- SIEL (ARM repeat superfamily protein)

MapMan bin: RNA processing > RNA 3'-end processing
Identifier: 16.3
Parent bin: RNA processing
Child terms with annotated genes: RNA processing > RNA 3'-end processing > mRNA polyadenylation (33); RNA processing > RNA 3'-end processing > snRNA maturation (5)
